Organism: Marchantia polymorpha
Source: MapMan bin assignment (PLAZA 5.0)

Genes assigned to this bin (1):
- Mapoly0069s0006

MapMan bin: Coenzyme metabolism > S-adenosyl methionine (SAM) cycle > S-adenosyl homocysteine hydrolase
Identifier: 7.3.2
Parent bin: Coenzyme metabolism > S-adenosyl methionine (SAM) cycle
